# LOC107426205 targets

Organism: Ziziphus jujuba
Source: PlantRegMap
Method: promoter scan with the factor's binding motif, no further support

Genes with the motif in their promoter (286):
LOC107403246, LOC107403388, LOC107403562, LOC107403563, LOC107403611, LOC107403737, LOC107403740, LOC107403746, LOC107404107, LOC107404578, LOC107404887, LOC107405503, LOC107405529, LOC107405582, LOC107405620, LOC107405765, LOC107406063, LOC107406307, LOC107406338, LOC107406373, LOC107406503, LOC107406525, LOC107406714, LOC107406768, LOC107406962,
LOC107406981, LOC107407246, LOC107407356, LOC107407375, LOC107407527, LOC107407596, LOC107407597, LOC107407624, LOC107407625, LOC107407741, LOC107407833, LOC107407839, LOC107407840, LOC107407850, LOC107407865, LOC107407875, LOC107407887, LOC107407891, LOC107407940, LOC107407944, LOC107408111, LOC107408139, LOC107408209, LOC107408226, LOC107408227,
LOC107408246, LOC107408253, LOC107408281, LOC107408295, LOC107408410, LOC107408481, LOC107408581, LOC107408601, LOC107408632, LOC107408754, LOC107408829, LOC107408860, LOC107408881, LOC107408888, LOC107408914, LOC107409066, LOC107409099, LOC107409171, LOC107409185, LOC107409222, LOC107409383, LOC107409400, LOC107409428, LOC107409431, LOC107409463,
LOC107409498, LOC107410232, LOC107410314, LOC107410408, LOC107410645, LOC107410909, LOC107410931, LOC107411058, LOC107411179, LOC107411198, LOC107411408, LOC107411710, LOC107411877, LOC107411896, LOC107412320, LOC107412610, LOC107412647, LOC107412680, LOC107412784, LOC107413086, LOC107413354, LOC107413462, LOC107413507, LOC107413577, LOC107413622,
LOC107413759, LOC107413838, LOC107414216, LOC107414241, LOC107414255, LOC107414506, LOC107414521, LOC107414617, LOC107414691, LOC107414726, LOC107414742, LOC107414757, LOC107414769, LOC107414837, LOC107414843, LOC107414861, LOC107414867, LOC107414874, LOC107414948, LOC107414962, LOC107415203, LOC107415349, LOC107415481, LOC107415498, LOC107415669,
LOC107415849, LOC107415863, LOC107415909, LOC107415957, LOC107416026, LOC107416211, LOC107416212, LOC107416216, LOC107416574, LOC107416756, LOC107417235, LOC107417337, LOC107417890, LOC107418124, LOC107418161, LOC107418189, LOC107418202, LOC107418223, LOC107418231, LOC107418232, LOC107418237, LOC107418304, LOC107418369, LOC107418401, LOC107418446,
LOC107418461, LOC107418515, LOC107418882, LOC107419129, LOC107419288, LOC107419368, LOC107419688, LOC107419698, LOC107419724, LOC107420103, LOC107420274, LOC107420536, LOC107420604, LOC107420881, LOC107420903, LOC107421192, LOC107421744, LOC107421920, LOC107422112, LOC107422364, LOC107422365, LOC107422368, LOC107422865, LOC107422913, LOC107422971,
LOC107423038, LOC107423392, LOC107423417, LOC107423425, LOC107423441, LOC107423443, LOC107423503, LOC107423533, LOC107423595, LOC107423673, LOC107423687, LOC107423927, LOC107423955, LOC107424106, LOC107424184, LOC107424201, LOC107424221, LOC107424276, LOC107424385, LOC107424445, LOC107424589, LOC107424809, LOC107424977, LOC107425261, LOC107425313,
LOC107425748, LOC107425979, LOC107426042, LOC107426178, LOC107426181, LOC107426208, LOC107426219, LOC107426468, LOC107426829, LOC107427127, LOC107427429, LOC107427550, LOC107427576, LOC107427744, LOC107427800, LOC107428080, LOC107428209, LOC107428426, LOC107428476, LOC107428507, LOC107428534, LOC107428596, LOC107428626, LOC107428633, LOC107428700,
LOC107428734, LOC107428832, LOC107429006, LOC107429254, LOC107429449, LOC107429502, LOC107429564, LOC107429641, LOC107429806, LOC107429830, LOC107429951, LOC107430240, LOC107430493, LOC107430524, LOC107430656, LOC107430672, LOC107430718, LOC107430899, LOC107430922, LOC107430956, LOC107431044, LOC107431149, LOC107431477, LOC107431578, LOC107431584,
LOC107431787, LOC107431788, LOC107431892, LOC107431978, LOC107432049, LOC107432061, LOC107432170, LOC107432340, LOC107432397, LOC107432430, LOC107432439, LOC107432679, LOC107432829, LOC107433120, LOC107433208, LOC107433233, LOC107433253, LOC107433291, LOC107433303, LOC107433334, LOC107433706, LOC107433727, LOC107434099, LOC107434309, LOC107434401,
LOC107434470, LOC107434514, LOC107434631, LOC107434770, LOC107434954, LOC107435048, LOC107435290, LOC107435309, LOC107435677, LOC107435995, TRNAA-UGC

Product: squamosa promoter-binding-like protein 1
